Lysine metabolism in Symbiobacterium thermophilum IAM 14863 IAM14863
Subsystem of EMBL GEMs Symbiobacterium thermophilum IAM 14863 IAM14863, a genome-scale metabolic model of Symbiobacterium thermophilum IAM 14863 IAM14863. It holds 6 reactions and 2 genes.
The model file names no subsystems; reactions are grouped by the subsystem or pathway that their identifiers have in BiGG, VMH, KEGG or MetaCyc, so a group may be only a fragment of its pathway.

1. Lysine oxygenase (LYSMO), EC 1.13.12.2
   L-Lysine + O2 => CO2 + H+ + H2O + 5-Aminopentanamide  (cytosol)

2. APENTAMAH, EC 3.5.1.30
   H2O + 5-Aminopentanamide => 5-Aminopentanoate + Ammonia  (cytosol)

3. 5-aminopentanoate:2-oxoglutarate aminotransferase (APTNAT), EC 2.6.1.48
   2-Oxoglutarate + 5-Aminopentanoate <=> L-Glutamate + 5-Oxopentanoate  (cytosol)

4. Glutarate-semialdehyde:NAD+ oxidoreductase (OXPTNDH), EC 1.2.1.20
   H2O + NAD+ + 5-Oxopentanoate => 2 H+ + NADH + Glutarate  (cytosol)
   Genes: WP_011194855.1

5. Glutaryl-CoA synthetase (GLCOAS), EC 6.2.1.6
   ATP + CoA + Glutarate => ADP + Phosphate + Glutaryl-CoA  (cytosol)
   Genes: WP_011196655.1

6. Glutaryl-CoA dehydrogenase (citosol) (GLUTCOADHc), EC 1.3.99.7
   FAD + H+ + Glutaryl-CoA => Crotonoyl-CoA + CO2 + FADH2  (cytosol)